Malonyl-CoA biosynthesis in Simiaoa sunii

Class: Lipid metabolism. Proteins placed by automatic annotation (unreviewed entries).

Sub-pathway: malonyl-CoA from acetyl-CoA
Step 1 of 1: acetyl-CoA carboxytransferase (EC 2.1.3.15). Genes: accD (H9Q77_15020, A0A7G9FUW1)
  N(6)-carboxybiotinyl-L-lysyl-[protein] + acetyl-CoA = N(6)-biotinyl-L-lysyl-[protein] + malonyl-CoA [RHEA:54728]
